Organism: Pontibacter lucknowensis. Proteins placed by automatic annotation (unreviewed entries).

Sub-pathway: L-serine from 3-phospho-D-glycerate
Step 1 of 3: phosphoglycerate dehydrogenase (EC 1.1.1.95); 2-oxoglutarate reductase (EC 1.1.1.399). Genes: SAMN05421545_3105 (A0A1N6ZYV7)
  (2R)-3-phosphoglycerate + NAD(+) = 3-phosphooxypyruvate + NADH + H(+) [RHEA:12641]
  (R)-2-hydroxyglutarate + NAD(+) = 2-oxoglutarate + NADH + H(+) [RHEA:49612]

Pathway: L-serine biosynthesis (amino-acid biosynthesis) in Pontibacter lucknowensis.
